A KEGG organism pathway
Organism: Corynebacterium guangdongense (Prokaryotes > Bacteria > Actinomycetota > Corynebacterium)
The steps and any description are KEGG's general ones. This genome's genes are matched to them by orthology.

## Genes
  mmgC2 (CGUA_08255): Acyl-CoA dehydrogenase [K00232; EC 1.3.3.6]
  fadD (CGUA_01945): Long-chain-fatty-acid--CoA ligase [K01897; EC 6.2.1.3]
  CGUA_09925: Long-chain-fatty-acid--CoA ligase FadD15 [K01897; EC 6.2.1.3]
  nudC (CGUA_03520): NADH pyrophosphatase [K03426; EC 3.6.1.22]
  icd (CGUA_03005): Isocitrate dehydrogenase [NADP] [K00031; EC 1.1.1.42]
  katA (CGUA_01020): Catalase [K03781; EC 1.11.1.6]
  katE (CGUA_11350): Catalase HPII [K03781; EC 1.11.1.6]
  sodA (CGUA_12590): Superoxide dismutase [Mn] [K04564; EC 1.15.1.1]

This pathway is Peroxisome - Corynebacterium guangdongense.
KEGG pathway cgf04146
Class: Cellular Processes > Transport and catabolism
